A KEGG organism pathway
Organism: Paracoccus yeei (Prokaryotes > Bacteria > Alphaproteobacteria > Paracoccus)
Derived from the reference map by orthology, which does not show that the pathway is active here.

[Reaction sequence 1]
(1) Acetyl-CoA => Acetoacetyl-CoA. 2 Acetyl-CoA <=> CoA + Acetoacetyl-CoA (R00238, EC 2.3.1.9). Catalysed by acetyl-CoA C-acetyltransferase: A6J80_00710, A6J80_09305, A6J80_01180, A6J80_04890, A6J80_07290.
(2) Acetoacetyl-CoA => (R)-3-Hydroxybutanoyl-CoA. (R)-3-Hydroxybutanoyl-CoA + NADP+ <=> Acetoacetyl-CoA + NADPH + H+ (R01977, EC 1.1.1.36). Catalysed by acetoacetyl-CoA reductase: A6J80_07295.
(3) (R)-3-Hydroxybutanoyl-CoA => Crotonoyl-CoA. (R)-3-Hydroxybutanoyl-CoA <=> Crotonoyl-CoA + H2O (R03027, EC 4.2.1.55). Catalysed by 3-hydroxybutyryl-CoA dehydratase: A6J80_02655.
(4) Crotonoyl-CoA => (2S)-Ethylmalonyl-CoA. (2S)-Ethylmalonyl-CoA + NADP+ <=> Crotonoyl-CoA + CO2 + NADPH + H+ (R09291, EC 1.3.1.85). Catalysed by crotonyl-CoA carboxylase/reductase: ccrA (A6J80_12555).
(5) (2S)-Ethylmalonyl-CoA <=> (2R)-Ethylmalonyl-CoA (R09979, EC 5.1.99.1). Catalysed by methylmalonyl-CoA/ethylmalonyl-CoA epimerase: mce (A6J80_14305).
(6) (2R)-Ethylmalonyl-CoA <=> (2S)-Methylsuccinyl-CoA (R09292, EC 5.4.99.63). Catalysed by ethylmalonyl-CoA mutase: A6J80_12665.
(7) (2S)-Methylsuccinyl-CoA => 2-Methylfumaryl-CoA. (2S)-Methylsuccinyl-CoA + Electron-transferring flavoprotein <=> 2-Methylfumaryl-CoA + Reduced electron-transferring flavoprotein (R09293, EC 1.3.8.12). Catalysed by (2S)-methylsuccinyl-CoA dehydrogenase: A6J80_04750.
(8) 2-Methylfumaryl-CoA => L-erythro-3-Methylmalyl-CoA. L-erythro-3-Methylmalyl-CoA <=> 2-Methylfumaryl-CoA + H2O (R05076, EC 4.2.1.148). Catalysed by 2-methylfumaryl-CoA hydratase: A6J80_13315.
(9) L-erythro-3-Methylmalyl-CoA => Propanoyl-CoA + Glyoxylate. Propanoyl-CoA + Glyoxylate <=> L-erythro-3-Methylmalyl-CoA (R00934, EC 4.1.3.24). Catalysed by malyl-CoA/(S)-citramalyl-CoA lyase: A6J80_07835.
(10) Glyoxylate <=> L-Malyl-CoA. L-Malyl-CoA <=> Acetyl-CoA + Glyoxylate (R00473, EC 4.1.3.24). Catalysed by malyl-CoA/(S)-citramalyl-CoA lyase: A6J80_07835.
(11) L-Malyl-CoA => (S)-Malate. L-Malyl-CoA + H2O <=> (S)-Malate + CoA (R10612, EC 3.1.2.30). Catalysed by (3S)-malyl-CoA thioesterase: A6J80_13300.
(12) From the product of step 9: Propanoyl-CoA => (S)-Methylmalonyl-CoA. ATP + Propanoyl-CoA + HCO3- <=> ADP + Orthophosphate + (S)-Methylmalonyl-CoA (R01859, EC 6.4.1.3). Catalysed by propionyl-CoA carboxylase alpha subunit: A6J80_17705; propionyl-CoA carboxylase beta subunit: A6J80_17730.
(13) (S)-Methylmalonyl-CoA => (R)-Methylmalonyl-CoA. (R)-Methylmalonyl-CoA <=> (S)-Methylmalonyl-CoA (R02765, EC 5.1.99.1). Catalysed by methylmalonyl-CoA/ethylmalonyl-CoA epimerase: mce.
(14) (R)-Methylmalonyl-CoA <=> Succinyl-CoA (R00833, EC 5.4.99.2). Catalysed by methylmalonyl-CoA mutase: A6J80_17685.

[Reaction sequence 2 (genes listed for only part of it)]
(1) D-Ribulose 1,5-bisphosphate => 2-Phosphoglycolate + 3-Phospho-D-glycerate. D-Ribulose 1,5-bisphosphate + Oxygen <=> 3-Phospho-D-glycerate + 2-Phosphoglycolate (R03140, EC 4.1.1.39). Catalysed by ribulose-bisphosphate carboxylase large chain: rbcL (A6J80_11690); ribulose-bisphosphate carboxylase small chain: A6J80_11695.
(2) 2-Phosphoglycolate => Glycolate. 2-Phosphoglycolate + H2O <=> Glycolate + Orthophosphate (R01334, EC 3.1.3.18). Catalysed by phosphoglycolate phosphatase: A6J80_14940, A6J80_07875, gph (A6J80_18535).
(3) Glycolate + Oxygen <=> Glyoxylate + Hydrogen peroxide (R00475, EC 1.1.3.15). Catalysed by glycolate dehydrogenase FAD-linked subunit: A6J80_18365; glycolate dehydrogenase FAD-binding subunit: A6J80_18370; glycolate dehydrogenase iron-sulfur subunit: A6J80_18375.
(4) Hydrogen peroxide => Oxygen. 2 Hydrogen peroxide <=> Oxygen + 2 H2O (R00009, EC 1.11.1.6). Catalysed by catalase: A6J80_17010.
(5) From the product of step 3: Glyoxylate + L-Glutamate => 2-Oxoglutarate + Glycine. Glycine + 2-Oxoglutarate <=> Glyoxylate + L-Glutamate (R00372, EC 2.6.1.44). Catalysed by alanine-glyoxylate transaminase / serine-glyoxylate transaminase / serine-pyruvate transaminase: A6J80_06650, A6J80_18870.
  Alternative to step 5: Glyoxylate => Glycine. L-Alanine + Glyoxylate <=> Pyruvate + Glycine (R00369, EC 2.6.1.44). Catalysed by alanine-glyoxylate transaminase / serine-glyoxylate transaminase / serine-pyruvate transaminase: A6J80_06650, A6J80_18870.
(6) Glycine => L-Serine. 5,10-Methylenetetrahydrofolate + Glycine + H2O <=> Tetrahydrofolate + L-Serine (R00945, EC 2.1.2.1). Catalysed by glycine hydroxymethyltransferase: glyA (A6J80_15705).
(7) L-Serine + Glyoxylate <=> Hydroxypyruvate + Glycine (R00588, EC 2.6.1.45). Catalysed by alanine-glyoxylate transaminase / serine-glyoxylate transaminase / serine-pyruvate transaminase: A6J80_06650, A6J80_18870.
(8) Hydroxypyruvate => D-Glycerate. D-Glycerate + NAD+ <=> Hydroxypyruvate + NADH + H+ (R01388, EC 1.1.1.26, 1.1.1.81). Catalysed by glyoxylate reductase: A6J80_15060; glyoxylate/hydroxypyruvate reductase: A6J80_03805. Alternatively: D-Glycerate + NADP+ <=> Hydroxypyruvate + NADPH + H+ (R01392, EC 1.1.1.79, 1.1.1.81). Catalysed by glyoxylate/hydroxypyruvate reductase: A6J80_03805.
(9) D-Glycerate => 3-Phospho-D-glycerate. Reaction R01514. No gene is listed for this step.
(10) From the product of step 7: Glycine => Ammonia. Glycine + Tetrahydrofolate + NAD+ <=> 5,10-Methylenetetrahydrofolate + Ammonia + CO2 + NADH + H+ (R01221, EC 1.4.1.27). Catalysed by glycine cleavage system P protein (glycine dehydrogenase): gcvP (A6J80_08835); dihydrolipoyl dehydrogenase: lpdA (A6J80_13240), lpdA (A6J80_14910); glycine cleavage system T protein (aminomethyltransferase): gcvT (A6J80_08845), A6J80_01580, A6J80_01590; glycine cleavage system H protein: gcvH (A6J80_08840).

[Reaction sequence 3 (genes listed for only part of it)]
(1) Acetyl-CoA + Oxaloacetate <=> Citrate. Citrate + CoA <=> Acetyl-CoA + H2O + Oxaloacetate (R00351, EC 2.3.3.1). Catalysed by citrate synthase: gltA (A6J80_04310).
(2) Citrate <=> cis-Aconitate. Citrate <=> cis-Aconitate + H2O (R01325, EC 4.2.1.3). Catalysed by aconitate hydratase: acnA (A6J80_14350).
(3) cis-Aconitate <=> Isocitrate. Isocitrate <=> cis-Aconitate + H2O (R01900, EC 4.2.1.3). Catalysed by aconitate hydratase: acnA.
(4) Isocitrate => Glyoxylate. Reaction R00479. No gene is listed for this step.
(5) Acetyl-CoA + Glyoxylate => (S)-Malate. (S)-Malate + CoA <=> Acetyl-CoA + H2O + Glyoxylate (R00472, EC 2.3.3.9). Catalysed by malate synthase: A6J80_18150. Alternatively: Reaction R00473 (A6J80_07835), as in step 10 of reaction sequence 1. Then: Reaction R10612 (A6J80_13300), as in step 11 of reaction sequence 1.
(6) (S)-Malate <=> Oxaloacetate. (S)-Malate + NAD+ <=> Oxaloacetate + NADH + H+ (R00342, EC 1.1.1.37). Catalysed by malate dehydrogenase: mdh (A6J80_13285).

[Further reactions]
  Formate <=> CO2. Formate + NAD+ <=> H+ + CO2 + NADH (R00519, EC 1.17.1.9). Catalysed by formate dehydrogenase major subunit: A6J80_04825, fdnG (A6J80_09805); formate dehydrogenase iron-sulfur subunit: A6J80_04830, fdxH (A6J80_09800); formate dehydrogenase subunit delta: A6J80_04815; formate dehydrogenase subunit gamma: A6J80_04835, A6J80_09795.
  Glycolate <=> Glyoxylate. Glycolate + NADP+ <=> Glyoxylate + NADPH + H+ (R00465, EC 1.1.1.79). Catalysed by glyoxylate/hydroxypyruvate reductase: A6J80_03805.
  Glycolate => Glyoxylate. Glycolate + Acceptor <=> Glyoxylate + Reduced acceptor (R00476, EC 1.1.99.14). Catalysed by glycolate dehydrogenase FAD-linked subunit: A6J80_18365; glycolate dehydrogenase FAD-binding subunit: A6J80_18370; glycolate dehydrogenase iron-sulfur subunit: A6J80_18375.
  Glycolate <=> Glyoxylate. Glycolate + NAD+ <=> Glyoxylate + NADH + H+ (R00717, EC 1.1.1.26). Catalysed by glyoxylate reductase: A6J80_15060.
  L-Glutamate => L-Glutamine. ATP + L-Glutamate + Ammonia <=> ADP + Orthophosphate + L-Glutamine (R00253, EC 6.3.1.2). Catalysed by glutamine synthetase: A6J80_04035, A6J80_04370, glnA (A6J80_04395), glnT (A6J80_01560).
  D-Glycerate => 2-Phospho-D-glycerate. D-Glycerate + ATP <=> 2-Phospho-D-glycerate + ADP (R08572, EC 2.7.1.165). Catalysed by glycerate 2-kinase: A6J80_19645; glycerate 2-kinase: A6J80_21485, A6J80_08125.
  Acetate => Acetyl-CoA. ATP + Acetate + CoA <=> AMP + Diphosphate + Acetyl-CoA (R00235, EC 6.2.1.1). Catalysed by acetyl-CoA synthetase: acs (A6J80_20100), A6J80_00700, acs (A6J80_02135).
  4-Hydroxy-2-oxoglutarate <=> Pyruvate + Glyoxylate (R00470, EC 4.1.3.42). Catalysed by 2-dehydro-3-deoxyphosphogluconate aldolase / (4S)-4-hydroxy-2-oxoglutarate aldolase: A6J80_03750.
  N-Formylderivatives => Formate. N-Formyl-L-glutamate + H2O <=> Formate + L-Glutamate (R00525, EC 3.5.1.68). Catalysed by N-formylglutamate deformylase: hutG (A6J80_14560).
  N-Formylderivatives => Formate. 10-Formyltetrahydrofolate + H2O <=> Formate + Tetrahydrofolate (R00944, EC 3.5.1.10). Catalysed by formyltetrahydrofolate deformylase: purU (A6J80_11460), purU (A6J80_01640).
  N-Formylderivatives => Formate. L-Formylkynurenine + H2O <=> Formate + L-Kynurenine (R01959, EC 3.5.1.9). Catalysed by arylformamidase: A6J80_21565.
  meso-Tartaric acid <=> 2-Hydroxy-3-oxosuccinate. meso-Tartaric acid + NAD+ <=> 2-Hydroxy-3-oxosuccinate + NADH + H+ (R02545, EC 1.1.1.93). Catalysed by tartrate dehydrogenase/decarboxylase / D-malate dehydrogenase: A6J80_12580.
  (R,R)-Tartaric acid <=> 2-Hydroxy-3-oxosuccinate. (R,R)-Tartaric acid + NAD+ <=> 2-Hydroxy-3-oxosuccinate + NADH + H+ (R06180, EC 1.1.1.93). Catalysed by tartrate dehydrogenase/decarboxylase / D-malate dehydrogenase: A6J80_12580.

[Compounds on the reference map, across all species]
Oxygen; CO2; Ammonia; Pyruvate; Acetyl-CoA; L-Glutamate; 2-Oxoglutarate; Hydrogen peroxide; Acetate; Oxaloacetate; Glycine; Succinate; Glyoxylate; Formate; L-Glutamine; L-Serine; Succinyl-CoA; Propanoyl-CoA; Glycerone phosphate; Butanoyl-CoA; (S)-Malate; Citrate; Glycolate; Hydroxypyruvate; 3-Phospho-D-glycerate; Oxalate; D-Glycerate; Glycolaldehyde; Isocitrate; Oxalyl-CoA; Acetoacetyl-CoA; cis-Aconitate; meso-Tartaric acid; 2-Phospho-D-glycerate; (S)-Methylmalonyl-CoA; Formyl-CoA; Crotonoyl-CoA; Pentanoyl-CoA; (R,R)-Tartaric acid; Dihydroxyfumarate; 2-Phosphoglycolate; 4-Hydroxy-2-oxoglutarate; 2-Hydroxy-3-oxopropanoate; D-Ribulose 1,5-bisphosphate; (R)-Methylmalonyl-CoA; Ethylene glycol; Mesaconate; 3-Ethylmalate; 3-Oxalomalate; 3-Propylmalate; Formyl phosphate; 2-Hydroxy-3-oxoadipate; 2-Hydroxy-3-oxosuccinate; trans-2,3-Epoxysuccinate; (R)-3-Hydroxybutanoyl-CoA; L-threo-3-Methylaspartate; L-Malyl-CoA; L-erythro-3-Methylmalyl-CoA; 2-Methylfumaryl-CoA; N-Formylderivatives; (2S)-Ethylmalonyl-CoA; (2S)-Methylsuccinyl-CoA; (2R)-Ethylmalonyl-CoA; D-Ribulose 1-phosphate

Name of this pathway: Glyoxylate and dicarboxylate metabolism - Paracoccus yeei
KEGG pathway pye00630
Class: Metabolism > Carbohydrate metabolism

[Modules complete in this genome]
  Ethylmalonyl pathway (M00373)
  Propanoyl-CoA metabolism, propanoyl-CoA => succinyl-CoA (M00741)
  Glycine cleavage system (M00621)

[Related pathways]
  Glycolysis / Gluconeogenesis; Citrate cycle (TCA cycle); Pentose phosphate pathway; Ascorbate and aldarate metabolism; Fatty acid degradation; Purine metabolism; Alanine, aspartate and glutamate metabolism; Glycine, serine and threonine metabolism; Pyruvate metabolism; Carbon fixation by Calvin cycle; Vitamin B6 metabolism; Nitrogen metabolism
